Organism: Homo sapiens
Evidence: text mining, prediction, high-throughput screens or automatic expansion of pathway diagrams; not curated as such by hand

Text-mined or predicted regulation:
1. Transcription factors without a cited paper, each regulates transcription of [this gene product]: CEBPA, CTCF, E2F1, ETS1, FOXP1, GATA2, HNF4A, MITF, PRDM14, SPI1, STAT1, ZNF263 [PAZAR, DoRothEA confidence D]; ELF5 [ReMap, DoRothEA confidence D]; GABPA, TAF1 [ENCODE-proximal]

Target: BMS1
Identifier: Q14692
Protein name: Ribosome biogenesis protein BMS1 homolog